Thiamine diphosphate biosynthesis in Stratiformator vulcanicus

Class: Cofactor biosynthesis. Proteins placed by automatic annotation (unreviewed entries).

Sub-pathway: thiamine phosphate from 4-amino-2-methyl-5-diphosphomethylpyrimidine and 4-methyl-5-(2-phosphoethyl)-thiazole
Step 1 of 1: thiamine phosphate synthase (EC 2.5.1.3). Genes: thiE (Pan189_36200, A0A517R5P7)
  2-[(2R,5Z)-2-carboxy-4-methylthiazol-5(2H)-ylidene]ethyl phosphate + 4-amino-2-methyl-5-(diphosphooxymethyl)pyrimidine + 2 H(+) = thiamine phosphate + CO2 + diphosphate [RHEA:47844]
  4-methyl-5-(2-phosphooxyethyl)-thiazole + 4-amino-2-methyl-5-(diphosphooxymethyl)pyrimidine + H(+) = thiamine phosphate + diphosphate [RHEA:22328]
  2-(2-carboxy-4-methylthiazol-5-yl)ethyl phosphate + 4-amino-2-methyl-5-(diphosphooxymethyl)pyrimidine + 2 H(+) = thiamine phosphate + CO2 + diphosphate [RHEA:47848]

Sub-pathway: thiamine diphosphate from thiamine phosphate
Step 1 of 1: thiamine-phosphate kinase (EC 2.7.4.16). Genes: thiL (Pan189_05660, A0A517QX43)
  thiamine phosphate + ATP = thiamine diphosphate + ADP [RHEA:15913]

Not placed at a step:
Member: phosphomethylpyrimidine synthase (EC 4.1.99.17). Genes: thiC (Pan189_42500, A0A517R7H1)
  5-amino-1-(5-phospho-beta-D-ribosyl)imidazole + S-adenosyl-L-methionine = 4-amino-2-methyl-5-(phosphooxymethyl)pyrimidine + CO + 5'-deoxyadenosine + formate + L-methionine + 3 H(+) [RHEA:24840]
Member: thiazole synthase (EC 2.8.1.10). Genes: thiG (Pan189_31500, A0A517R4D3)
  [ThiS sulfur-carrier protein]-C-terminal-Gly-aminoethanethioate + 2-iminoacetate + 1-deoxy-D-xylulose 5-phosphate = [ThiS sulfur-carrier protein]-C-terminal Gly-Gly + 2-[(2R,5Z)-2-carboxy-4-methylthiazol-5(2H)-ylidene]ethyl phosphate + 2 H2O + H(+) [RHEA:26297]
Other members. Genes: hcnC (Pan189_37380, A0A517R646)
